A KEGG organism pathway
Organism: Noviherbaspirillum sp. UKPF54 (Prokaryotes > Bacteria > Betaproteobacteria > Noviherbaspirillum)
The steps and any description are KEGG's general ones. This genome's genes are matched to them by orthology.

[Reaction sequence 1]
Step 1: Pimeloyl-[acyl-carrier protein] => 8-Amino-7-oxononanoate. Pimeloyl-[acyl-carrier protein] + L-Alanine <=> 8-Amino-7-oxononanoate + Acyl-carrier protein + CO2 (R10124, EC 2.3.1.47). Catalysed by 8-amino-7-oxononanoate synthase: bioF (FAY22_19760).
Step 2: New starting compound: Pimeloyl-CoA => 8-Amino-7-oxononanoate. Pimeloyl-CoA + L-Alanine <=> 8-Amino-7-oxononanoate + CoA + CO2 (R03210, EC 2.3.1.47). Catalysed by 8-amino-7-oxononanoate synthase: bioF.
Step 3: 8-Amino-7-oxononanoate => 7,8-Diaminononanoate. S-Adenosyl-L-methionine + 8-Amino-7-oxononanoate <=> S-Adenosyl-4-methylthio-2-oxobutanoate + 7,8-Diaminononanoate (R03231, EC 2.6.1.62). Catalysed by adenosylmethionine---8-amino-7-oxononanoate aminotransferase: FAY22_19755.
Step 4: 7,8-Diaminononanoate => Dethiobiotin. ATP + 7,8-Diaminononanoate + CO2 <=> ADP + Orthophosphate + Dethiobiotin (R03182, EC 6.3.3.3). Catalysed by dethiobiotin synthetase: bioD (FAY22_19765).
Step 5: Dethiobiotin => Biotin. Dethiobiotin + Sulfur donor + 2 S-Adenosyl-L-methionine + 2 e- + 2 H+ <=> Biotin + 2 L-Methionine + 2 5'-Deoxyadenosine (R01078, EC 2.8.1.6). Catalysed by biotin synthase: bioB (FAY22_19770).

[Reaction sequence 2 (genes listed for only part of it)]
Step 1: Malonyl-[acyl-carrier protein] => Malonyl-[acp] methyl ester. S-Adenosyl-L-methionine + Malonyl-[acyl-carrier protein] <=> S-Adenosyl-L-homocysteine + Malonyl-[acp] methyl ester (R09543, EC 2.1.1.197). Catalysed by malonyl-CoA O-methyltransferase: FAY22_14655.
Step 2: Malonyl-[acp] methyl ester => 3-Ketoglutaryl-[acp] methyl ester. Malonyl-[acp] methyl ester + Malonyl-[acyl-carrier protein] <=> 3-Ketoglutaryl-[acp] methyl ester + CO2 + Acyl-carrier protein (R10115, EC 2.3.1.179). Catalysed by 3-oxoacyl-[acyl-carrier-protein] synthase II: fabF (FAY22_05815).
Step 3: 3-Ketoglutaryl-[acp] methyl ester => 3-Hydroxyglutaryl-[acp] methyl ester. 3-Ketoglutaryl-[acp] methyl ester + NADPH + H+ <=> 3-Hydroxyglutaryl-[acp] methyl ester + NADP+ (R10116, EC 1.1.1.100). Catalysed by 3-oxoacyl-[acyl-carrier protein] reductase: FAY22_00875, fabG (FAY22_05805).
Step 4: 3-Hydroxyglutaryl-[acp] methyl ester => Enoylglutaryl-[acp] methyl ester. 3-Hydroxyglutaryl-[acp] methyl ester <=> Enoylglutaryl-[acp] methyl ester + H2O (R10117, EC 4.2.1.59). Catalysed by 3-hydroxyacyl-[acyl-carrier-protein] dehydratase: fabZ (FAY22_06345).
Step 5: Enoylglutaryl-[acp] methyl ester => Glutaryl-[acp] methyl ester. Enoylglutaryl-[acp] methyl ester + NADPH + H+ <=> Glutaryl-[acp] methyl ester + NADP+ (R10118, EC 1.3.1.10). Catalysed by enoyl-[acyl-carrier protein] reductase I: fabI (FAY22_16465), fabI (FAY22_04785).
Step 6: Glutaryl-[acp] methyl ester => 3-Ketopimeloyl-[acp] methyl ester. Glutaryl-[acp] methyl ester + Malonyl-[acyl-carrier protein] <=> 3-Ketopimeloyl-[acp] methyl ester + CO2 + Acyl-carrier protein (R10119, EC 2.3.1.179). Catalysed by 3-oxoacyl-[acyl-carrier-protein] synthase II: fabF.
Step 7: 3-Ketopimeloyl-[acp] methyl ester => 3-Hydroxypimeloyl-[acp] methyl ester. 3-Ketopimeloyl-[acp] methyl ester + NADPH + H+ <=> 3-Hydroxypimeloyl-[acp] methyl ester + NADP+ (R10120, EC 1.1.1.100). Catalysed by 3-oxoacyl-[acyl-carrier protein] reductase: FAY22_00875, fabG.
Step 8: 3-Hydroxypimeloyl-[acp] methyl ester => Enoylpimeloyl-[acp] methyl ester. 3-Hydroxypimeloyl-[acp] methyl ester <=> Enoylpimeloyl-[acp] methyl ester + H2O (R10121, EC 4.2.1.59). Catalysed by 3-hydroxyacyl-[acyl-carrier-protein] dehydratase: fabZ.
Step 9: Enoylpimeloyl-[acp] methyl ester => Pimeloyl-[acyl-carrier protein] methyl ester. Enoylpimeloyl-[acp] methyl ester + NADPH + H+ <=> Pimeloyl-[acyl-carrier protein] methyl ester + NADP+ (R10122, EC 1.3.1.10). Catalysed by enoyl-[acyl-carrier protein] reductase I: fabI.
Step 10: Pimeloyl-[acyl-carrier protein] methyl ester => Pimeloyl-[acyl-carrier protein]. Reaction R09725. No gene is listed for this step.

[Further reactions]
* 8-Amino-7-(carboxyamino)nonanoate => Dethiobiotin. 8-Amino-7-(carboxyamino)nonanoate + ATP <=> Dethiobiotin + ADP + Orthophosphate (R12934, EC 6.3.3.3). Catalysed by dethiobiotin synthetase: bioD.
* Biotin => Biotinyl-5'-AMP. ATP + Biotin <=> Diphosphate + Biotinyl-5'-AMP (R01074, EC 6.3.4.15). Catalysed by BirA family transcriptional regulator, biotin operon repressor / biotin---[acetyl-CoA-carboxylase] ligase: FAY22_15120.
* Biotinyl-5'-AMP => Holo-[carboxylase]. Biotinyl-5'-AMP + Apo-[carboxylase] <=> AMP + Holo-[carboxylase] (R05145, EC 6.3.4.15). Catalysed by BirA family transcriptional regulator, biotin operon repressor / biotin---[acetyl-CoA-carboxylase] ligase: FAY22_15120.

Name of this pathway: Biotin metabolism - Noviherbaspirillum sp. UKPF54
KEGG pathway nok00780
Class: Metabolism > Metabolism of cofactors and vitamins

[Modules complete in this genome]
* Biotin biosynthesis, pimeloyl-ACP/CoA => biotin (M00123)
